One subsystem of AGORA2 Bifidobacterium asteroides DSM 20089, a genome-scale metabolic model of Bifidobacterium asteroides DSM 20089, version 2.01: 5 reactions and 6 genes.

1. glutamate racemase, EC 5.1.1.3
   D-Glutamate ⇌ L-glutamate  (cytosol)
   Genes: murI
   MetaNetX MNXR31606

2. Glutamine Synthetase, EC 6.3.1.2
   ATP + L-glutamate + Ammonium → ADP + L-glutamine + H+ + phosphate  (cytosol)
   Genes: glnA or glnA
   Rhea 16172; KEGG R00253; MetaNetX MNXR100024

3. glutaminase, EC 1.4.1.13, 1.4.7.1, 3.5.1.2, 3.5.1.38, 4.3.3.6, 6.3.4.2, 6.3.5.2, 6.3.5.4, 6.3.5.5
   L-glutamine + H2O → L-glutamate + Ammonium  (cytosol)
   Genes: BA20089_RS02625
   Rhea 15892; KEGG R00256; MetaNetX MNXR100030

4. glutamate dehydrogenase (NADP), EC 1.4.1.4
   L-glutamate + H2O + NADP+ ⇌ 2-Oxoglutarate + H+ + NADPH + Ammonium  (cytosol)
   Genes: gdhA
   MetaNetX MNXR82980

5. L-Glutamate:NADP+ oxidoreductase (transaminating), EC 1.4.1.13
   2 L-glutamate + NADP+ ⇌ 2-Oxoglutarate + L-glutamine + H+ + NADPH  (cytosol)
   Genes: BA20089_RS03535 and gltB
   MetaNetX MNXR31609

Genes: glnA, gdhA, BA20089_RS02625, BA20089_RS03535, gltB, murI

Subsystem: Glutamate metabolism